A KEGG organism pathway
Organism: Gelria sp. Kuro-4 (Prokaryotes > Bacteria > Clostridia > Gelria)
The steps and any description are KEGG's general ones. This genome's genes are matched to them by orthology.
Only part of this genome's gene assignments is listed here.

Reaction sequence 1:
1. Carbamoyl phosphate + L-Ornithine => L-Citrulline. Carbamoyl phosphate + L-Ornithine <=> Orthophosphate + L-Citrulline (R01398, EC 2.1.3.3). Catalysed by ornithine carbamoyltransferase: kuro4_09390, argF (kuro4_11410).
2. L-Citrulline + L-Aspartate => N-(L-Arginino)succinate. ATP + L-Citrulline + L-Aspartate <=> AMP + Diphosphate + N-(L-Arginino)succinate (R01954, EC 6.3.4.5). Catalysed by argininosuccinate synthase: kuro4_11430.
3. N-(L-Arginino)succinate => L-Arginine + Fumarate. N-(L-Arginino)succinate <=> Fumarate + L-Arginine (R01086, EC 4.3.2.1). Catalysed by argininosuccinate lyase: argH (kuro4_11440).

Reaction sequence 2 (genes listed for only part of it):
1. Ammonia => L-Glutamine. ATP + L-Glutamate + Ammonia <=> ADP + Orthophosphate + L-Glutamine (R00253, EC 6.3.1.2). Catalysed by glutamine synthetase: kuro4_22160.
2. L-Glutamine => Carbamoyl phosphate. 2 ATP + L-Glutamine + HCO3- + H2O <=> 2 ADP + Orthophosphate + L-Glutamate + Carbamoyl phosphate (R00575, EC 6.3.5.5). Catalysed by carbamoyl-phosphate synthase large subunit: kuro4_11400, kuro4_19420; carbamoyl-phosphate synthase small subunit: carA_1 (kuro4_11390), carA_2 (kuro4_19410).
3. Carbamoyl phosphate => L-Citrulline. Reaction R01398 (kuro4_09390, argF), as in step 1 of reaction sequence 1.
4. L-Citrulline => N-(L-Arginino)succinate. Reaction R01954 (kuro4_11430), as in step 2 of reaction sequence 1.
5. N-(L-Arginino)succinate => L-Arginine. Reaction R01086 (argH), as in step 3 of reaction sequence 1.
6. L-Arginine => CO2 + Ammonia. Reaction R13308.

Reaction sequence 3 (genes listed for only part of it):
1. L-Glutamate => LysW-L-glutamate. Reaction R10929.
2. LysW-L-glutamate => LysW-L-glutamyl 5-phosphate. LysW-L-glutamate + ATP <=> LysW-L-glutamyl 5-phosphate + ADP (R10930, EC 2.7.2.19). Catalysed by [amino group carrier protein]-L-2-aminoadipate/L-glutamate 6-kinase: kuro4_23320.
3. LysW-L-glutamyl 5-phosphate => LysW-L-glutamate 5-semialdehyde. LysW-L-glutamyl 5-phosphate + NADPH + H+ <=> LysW-L-glutamate 5-semialdehyde + NADP+ + Orthophosphate (R10931, EC 1.2.1.106). Catalysed by [amino group carrier protein]-6-phospho-L-2-aminoadipate/5-phospho-L-glutamate reductase: argC (kuro4_23330).
4. LysW-L-glutamate 5-semialdehyde => LysW-L-ornithine. LysW-L-glutamate 5-semialdehyde + L-Glutamate <=> LysW-L-ornithine + 2-Oxoglutarate (R10932, EC 2.6.1.-). Catalysed by [amino-group carrier protein]-gamma-(L-lysyl/L-ornithyl)-L-glutamate aminotransferase: argD (kuro4_23310).
5. LysW-L-ornithine => L-Ornithine. LysW-L-ornithine + H2O <=> L-Ornithine + alpha-Aminoadipate carrier protein LysW (R10933, EC 3.5.1.132). Catalysed by [amino group carrier protein]-lysine/ornithine hydrolase: kuro4_23300.

Further reactions:
N-Acetyl-L-citrulline => L-Citrulline. N-Acetyl-L-citrulline + H2O <=> Acetate + L-Citrulline (R09107, EC 3.5.1.16). Catalysed by acetylornithine deacetylase: argE (kuro4_06150).
N-Acetylornithine => L-Ornithine. N-Acetylornithine + H2O <=> Acetate + L-Ornithine (R00669, EC 3.5.1.16). Catalysed by acetylornithine deacetylase: argE.
L-Arginine => L-Ornithine + Urea. L-Arginine + H2O <=> L-Ornithine + Urea (R00551, EC 3.5.3.1). Catalysed by arginase: kuro4_10930.
L-Glutamate <=> Ammonia. L-Glutamate + NAD+ + H2O <=> 2-Oxoglutarate + Ammonia + NADH + H+ (R00243, EC 1.4.1.2, 1.4.1.3). Catalysed by glutamate dehydrogenase: gluD (kuro4_17900); glutamate dehydrogenase (NAD(P)+): kuro4_06400.
Ammonia <=> Carbamoyl phosphate. ATP + Ammonia + HCO3- <=> ADP + Carbamoyl phosphate + H2O (R00150, EC 2.7.2.2). Catalysed by carbamate kinase: kuro4_09400.
L-Glutamate <=> Ammonia. L-Glutamate + NADP+ + H2O <=> 2-Oxoglutarate + Ammonia + NADPH + H+ (R00248, EC 1.4.1.3). Catalysed by glutamate dehydrogenase (NAD(P)+): kuro4_06400.
L-Glutamine => Ammonia. L-Glutamine + H2O <=> L-Glutamate + Ammonia (R00256, EC 3.5.1.2, 6.3.5.5). Catalysed by carbamoyl-phosphate synthase large subunit: kuro4_11400, kuro4_19420; carbamoyl-phosphate synthase small subunit: carA_1, carA_2; phosphoribosylformylglycinamidine synthase subunit PurQ / glutaminase: purQ (kuro4_12380).
2-Oxoglutarate => L-Glutamate. L-Aspartate + 2-Oxoglutarate <=> Oxaloacetate + L-Glutamate (R00355, EC 2.6.1.1). Catalysed by aspartate aminotransferase: kuro4_21530.

Name of this pathway: Arginine biosynthesis - Gelria sp. Kuro-4
KEGG pathway gek00220
Class: Metabolism > Amino acid metabolism

Modules complete in this genome:
Arginine biosynthesis, ornithine => arginine (M00844)
